L-arginine degradation via ADI pathway in Cellulosimicrobium funkei

Class: Amino-acid degradation. Proteins placed by automatic annotation (unreviewed entries).

Sub-pathway: carbamoyl phosphate from L-arginine
Step 1 of 2: arginine deiminase (EC 3.5.3.6). Genes: arcA (SAMN05518682_1078, A0A1N6PSB8)
  L-arginine + H2O = L-citrulline + NH4(+) [RHEA:19597]
